Amino acid metabolism > biosynthesis > glutamate family
Physcomitrium patens, MapMan bin assignment (PLAZA 5.0)

Identifier: 4.1.1
Parent bin: Amino acid metabolism > biosynthesis
Child terms with annotated genes: Amino acid metabolism > biosynthesis > glutamate family > glutamate-derived amino acids (27); Amino acid metabolism > biosynthesis > glutamate family > histidine (14); Amino acid metabolism > biosynthesis > glutamate family > arginine and ornithine transporter (1)

Amino acid metabolism > biosynthesis > glutamate family > glutamate-derived amino acids (27):
LOC112291391 LOC112287370 LOC112279186 LOC112275488 LOC112287008 LOC112275723 Pp3c9_2740 LOC112276744 LOC112284962 LOC112293496 LOC112294445 Pp3s46_240 LOC112292645 LOC112279201 LOC112295280 LOC112283457 Pp3s42_370 LOC112286250 LOC112273997 LOC112285375 LOC112291221 LOC112288975 LOC112285193 LOC112285294 LOC112287244
LOC112286843 LOC112281883

Amino acid metabolism > biosynthesis > glutamate family > histidine (14):
LOC112272651 LOC112277420 LOC112285229 LOC112288452 LOC112289133 LOC112289245 LOC112290785 LOC112291012 LOC112291813 LOC112292457 LOC112293173 LOC112295591 LOC112296097 Pp3c22_160

Amino acid metabolism > biosynthesis > glutamate family > arginine and ornithine transporter (1):
LOC112273620
